Toluene degradation - Verrucomicrobia bacterium S94
KEGG pathway vbs00623
Organism: Verrucomicrobia bacterium S94 (Prokaryotes > Bacteria > Verrucomicrobiota > unclassified Verrucomicrobia)
Projected from a reference pathway through KEGG orthologs, so not all of it need apply to this organism.
Class: Metabolism > Xenobiotics biodegradation and metabolism

Reactions
  4-Cresol => 4-Hydroxybenzaldehyde. 4-Cresol + 4 Oxidized azurin + H2O <=> 4-Hydroxybenzaldehyde + 4 Reduced azurin + 4 H+ (R02675, EC 1.17.9.1). Catalysed by 4-cresol dehydrogenase (hydroxylating) flavoprotein subunit: EGM51_13795.
  2,4-Dimethylphenol => 4-Hydroxy-3-methylbenzaldehyde. 2,4-Dimethylphenol + 4 Oxidized azurin + H2O <=> 4-Hydroxy-3-methylbenzaldehyde + 4 Reduced azurin + 4 H+ (R11194, EC 1.17.9.1). Catalysed by 4-cresol dehydrogenase (hydroxylating) flavoprotein subunit: EGM51_13795.
